One subsystem of EMBL GEMs Polaromonas naphthalenivorans CJ2, a genome-scale metabolic model of Polaromonas naphthalenivorans CJ2: 11 reactions and 16 genes.
The model file names no subsystems; reactions are grouped by the subsystem or pathway that their identifiers have in BiGG, VMH, KEGG or MetaCyc, so a group may be only a fragment of its pathway.

1. Acetate kinase, EC 2.7.2.15
   Acetate + ATP <-> Acetyl phosphate + ADP  (cytosol)
   Genes: WP_011798166.1 or WP_011802935.1 or WP_011802937.1

2. Phosphotransacetylase, EC 2.3.1.8
   Acetyl-CoA + Phosphate <-> Acetyl phosphate + CoA  (cytosol)
   Genes: WP_011802934.1

3. Acetyl-CoA synthetase, EC 6.2.1.1
   Acetate + ATP + CoA -> Acetyl-CoA + AMP + Diphosphate  (cytosol)
   Genes: WP_011801520.1 or WP_011802255.1

4. Acetaldehyde dehydrogenase (acetylating), EC 1.2.1.10
   Acetaldehyde + CoA + NAD+ <-> Acetyl-CoA + H+ + NADH  (cytosol)
   Genes: WP_011797809.1

5. Succinyl-CoA:acetate CoA transferase, EC 2.8.3.18
   Acetate + Succinyl-CoA <-> Acetyl-CoA + Succinate  (cytosol)
   Genes: WP_011799509.1

6. Aldose reductase (acetol)
   Acetol + H+ + NADPH -> (S)-Propane-1,2-diol + NADP+  (cytosol)

7. D-Lactaldehyde NAD+ oxidoreductase (glutathione-formylating)
   Reduced glutathione + D-Lactaldehyde + NAD+ <-> H+ + (R)-S-Lactoylglutathione + NADH  (cytosol)
   Genes: WP_011800638.1

8. Oxaloacetate decarboxylase, EC 4.1.1.3
   H+ + Oxaloacetate -> CO2 + Pyruvate  (cytosol)
   Genes: WP_011802358.1

9. Pyruvate flavodoxin oxidoreductase, EC 1.2.7.-, 1.2.7.1
   CoA + H+ + Pyruvate + Flavodoxin (oxidized) - obsolete -> Acetyl-CoA + CO2 + Flavodoxin (reduced) - obsolete  (cytosol)
   Genes: (WP_011801336.1 and WP_011802388.1) or (WP_011802065.1 and WP_011802388.1)

10. Alcohol dehydrogenase  reverse rxn  acetaldehyde   ethanol, EC 1.1.1.71
   Acetaldehyde + H+ + NADH -> Ethanol + NAD+  (cytosol)
   Genes: WP_011801334.1 or WP_011801685.1

11. Alcohol dehydrogenase (ethanol), EC 1.1.1.71
   Ethanol + NAD+ <-> Acetaldehyde + H+ + NADH  (cytosol)
   Genes: WP_011800638.1 or WP_011801334.1 or WP_011801521.1 or WP_011801685.1

Genes: WP_011797809.1, WP_011798166.1, WP_011802935.1, WP_011802937.1, WP_011801520.1, WP_011802255.1, WP_011801334.1, WP_011801685.1, WP_011800638.1, WP_011801521.1, WP_011802358.1, WP_011801336.1, WP_011802388.1, WP_011802065.1, WP_011802934.1, WP_011799509.1

Subsystem: Pyruvate metabolism